One subsystem of AGORA2 Dermabacter sp HFH0086, a genome-scale metabolic model of Dermabacter sp HFH0086, version 2.01: 5 reactions and 5 genes.

1. Hydroxymethylglutaryl CoA synthase, EC 2.3.3.10
   CoA + H+ + Hydroxymethylglutaryl-CoA ⇌ Acetoacetyl-CoA + Acetyl-CoA + H2O  (cytosol)
   Genes: HMPREF1484_RS09155

2. Mevalonate Kinase (ATP) Cytosol
   ATP + (R)-mevalonate → (R)-5-phosphonatomevalonate(3-) + ADP + H+  (cytosol)
   Genes: HMPREF1484_RS11010

3. Phosphomevalonate Kinase, Cytosol
   (R)-5-phosphonatomevalonate(3-) + ATP → (R)-5-Diphosphomevalonate + ADP  (cytosol)
   Genes: HMPREF1484_RS09170

4. Diphosphomevalonate Decarboxylase, Cytosol
   (R)-5-Diphosphomevalonate + ATP → ADP + CO2 + Isopentenyl diphosphate + phosphate  (cytosol)
   Genes: HMPREF1484_RS09175

5. Isopentenyl-Diphosphate D-Isomerase, EC 5.3.3.2
   Isopentenyl diphosphate ⇌ Dimethylallyl diphosphate  (cytosol)
   Genes: HMPREF1484_RS09165

Genes: HMPREF1484_RS09175, HMPREF1484_RS09155, HMPREF1484_RS09165, HMPREF1484_RS11010, HMPREF1484_RS09170

Subsystem: Squalene and cholesterol synthesis